MapMan bin: RNA processing > RNA surveillance > mRNA deadenylation-dependent decay > mRNA decapping complex > hydrolase component DCP2
Species: Selaginella moellendorffii
Database: MapMan bin assignment (PLAZA 5.0)
Identifier: 16.4.2.2.2
Parent bin: RNA processing > RNA surveillance > mRNA deadenylation-dependent decay > mRNA decapping complex

Genes assigned to this bin (1):
- SMO356G0089
